# Anabaenopsis sp. NIES-4685

Carbohydrate-active enzymes of this genome, by CAZy family (locus or protein name [GenBank protein]).
Taxonomy ID: 3447881
Lineage: cellular organisms; Bacteria; Bacillati; Cyanobacteriota/Melainabacteria group; Cyanobacteriota; Cyanophyceae; Nostocales; Nodulariaceae; Anabaenopsis; unclassified Anabaenopsis
Glycoside Hydrolases (GH) in 32 proteins; GlycosylTransferases (GT) in 83 proteins; Polysaccharide Lyases (PL) in 1 proteins; Carbohydrate Esterases (CE) in 5 proteins; Carbohydrate-Binding Modules (CBM) in 4 proteins

GH3
  ABLAnap23_30300 (fragment) [BGW02215.1]
GH13
  ABLAnap23_34490 (fragment) [BGW02634.1]
  ABLAnap23_04230 (TreY) (fragment) [BGV99607.1]
  ABLAnap23_02920 (TreS) [BGV99476.1]
  ABLAnap23_34480 (fragment) [BGW02633.1]
  ABLAnap23_04220 (fragment) [BGV99606.1]
GH18
  ABLAnap23_28540 (fragment) [BGW02039.1]
  ABLAnap23_28530 (fragment) [BGW02038.1]
GH18+GH18
  ABLAnap23_28570 (fragment) [BGW02042.1]
GH23
  ABLAnap23_33340 (fragment) [BGW02519.1]
  ABLAnap23_33350 (fragment) [BGW02520.1]
GH38
  ABLAnap23_12020 (fragment) [BGW00387.1]
  ABLAnap23_12010 (fragment) [BGW00386.1]
GH57
  ABLAnap23_30060 [BGW02191.1]
  ABLAnap23_39630 (fragment) [BGW03148.1]
  ABLAnap23_30890 [BGW02274.1]
GH65
  ABLAnap23_35160 [BGW02701.1]
GH77
  ABLAnap23_21310 (MalQ) [BGW01316.1]
GH100
  ABLAnap23_18970 (fragment) [BGW01082.1]
  ABLAnap23_18990 [BGW01084.1]
  ABLAnap23_18980 (fragment) [BGW01083.1]
GH102
  ABLAnap23_11130 [BGW00298.1]
GH104
  ABLAnap23_18900 [BGW01075.1]
GH116
  ABLAnap23_25920 (fragment) [BGW01777.1]
  ABLAnap23_25930 (fragment) [BGW01778.1]
GH133
  ABLAnap23_14170 [BGW00602.1]
GH176
  ABLAnap23_16400 (fragment) [BGW00825.1]
  ABLAnap23_15220 [BGW00707.1]
GHnc
  ABLAnap23_07990 [BGV99983.1]
  ABLAnap23_07290 [BGV99913.1]
GT1
  ABLAnap23_28700 [BGW02055.1]
GT2
  ABLAnap23_31930 [BGW02378.1]
  ABLAnap23_27030 [BGW01888.1]
  ABLAnap23_28260 [BGW02011.1]
  ABLAnap23_19590 (fragment) [BGW01144.1]
  ABLAnap23_33090 [BGW02494.1]
  ABLAnap23_11030 [BGW00288.1]
  ABLAnap23_38090 [BGW02994.1]
  ABLAnap23_23730 [BGW01558.1]
  ABLAnap23_27670 (fragment) [BGW01952.1]
  ABLAnap23_38930 [BGW03078.1]
  ABLAnap23_31910 [BGW02376.1]
  ABLAnap23_27690 (fragment) [BGW01954.1]
  ABLAnap23_09070 [BGW00092.1]
  ABLAnap23_24060 [BGW01591.1]
  ABLAnap23_10900 (fragment) [BGW00275.1]
  ABLAnap23_10840 [BGW00269.1]
  ABLAnap23_14760 [BGW00661.1]
  ABLAnap23_10780 [BGW00263.1]
  ABLAnap23_18470 [BGW01032.1]
  ABLAnap23_13680 [BGW00553.1]
GT4
  ABLAnap23_24910 [BGW01676.1]
  ABLAnap23_39530 (fragment) [BGW03138.1]
  ABLAnap23_28680 (fragment) [BGW02053.1]
  ABLAnap23_33120 [BGW02497.1]
  ABLAnap23_30030 [BGW02188.1]
  ABLAnap23_26970 [BGW01882.1]
  ABLAnap23_10850 [BGW00270.1]
  ABLAnap23_31920 [BGW02377.1]
  ABLAnap23_02610 [BGV99445.1]
  ABLAnap23_27170 [BGW01902.1]
  ABLAnap23_08780 [BGW00063.1]
  ABLAnap23_39900 [BGW03175.1]
  ABLAnap23_10540 (fragment) [BGW00239.1]
  ABLAnap23_10640 (fragment) [BGW00249.1]
  ABLAnap23_20660 (fragment) [BGW01251.1]
  ABLAnap23_04100 (fragment) [BGV99594.1]
  ABLAnap23_37120 [BGW02897.1]
  ABLAnap23_04080 [BGV99592.1]
  ABLAnap23_10750 [BGW00260.1]
  ABLAnap23_27120 [BGW01897.1]
  ABLAnap23_33210 [BGW02506.1]
  ABLAnap23_10660 (fragment) [BGW00251.1]
  ABLAnap23_26980 [BGW01883.1]
  ABLAnap23_10920 (fragment) [BGW00277.1]
  ABLAnap23_10550 (fragment) [BGW00240.1]
  ABLAnap23_35150 [BGW02700.1]
  ABLAnap23_33060 [BGW02491.1]
  ABLAnap23_13580 (fragment) [BGW00543.1]
  ABLAnap23_28220 [BGW02007.1]
  ABLAnap23_30200 [BGW02205.1]
  ABLAnap23_31900 [BGW02375.1]
  ABLAnap23_28670 [BGW02052.1]
  ABLAnap23_10670 (fragment) [BGW00252.1]
  ABLAnap23_31850 (fragment) [BGW02370.1]
  ABLAnap23_10960 [BGW00281.1]
  ABLAnap23_26930 [BGW01878.1]
  ABLAnap23_10870 (fragment) [BGW00272.1]
  ABLAnap23_13570 (fragment) [BGW00542.1]
  ABLAnap23_17190 [BGW00904.1]
  ABLAnap23_10940 [BGW00279.1]
  ABLAnap23_16610 [BGW00846.1]
  ABLAnap23_27020 [BGW01887.1]
GT4+GT4
  ABLAnap23_33050 [BGW02490.1]
GT5
  ABLAnap23_09570 (GlgA) (fragment) [BGW00142.1]
GT9
  ABLAnap23_15520 [BGW00737.1]
GT19
  ABLAnap23_16690 (LpxB) [BGW00854.1]
GT26
  ABLAnap23_07010 [BGV99885.1]
GT28
  ABLAnap23_30410 (MurG) [BGW02226.1]
GT35
  ABLAnap23_02670 [BGV99451.1]
GT41
  ABLAnap23_04350 (fragment) [BGV99619.1]
GT51
  ABLAnap23_10270 [BGW00212.1]
  ABLAnap23_22950 [BGW01480.1]
  ABLAnap23_28630 [BGW02048.1]
GT83
  ABLAnap23_21800 [BGW01365.1]
  ABLAnap23_19400 (fragment) [BGW01125.1]
GT119
  ABLAnap23_12640 (fragment) [BGW00449.1]
  ABLAnap23_30490 [BGW02234.1]
  ABLAnap23_12650 (fragment) [BGW00450.1]
GT121
  ABLAnap23_04790 [BGV99663.1]
GTnc
  ABLAnap23_27160 [BGW01901.1]
  ABLAnap23_28240 [BGW02009.1]
  ABLAnap23_10700 [BGW00255.1]
PLnc
  ABLAnap23_10800 (fragment) [BGW00265.1]
CE4
  ABLAnap23_09430 (fragment) [BGW00128.1]
  ABLAnap23_21810 [BGW01366.1]
  ABLAnap23_34650 [BGW02650.1]
CE9
  ABLAnap23_29670 (NagA) [BGW02152.1]
CE11
  ABLAnap23_16660 (LpxC) [BGW00851.1]
CBM48+GH13
  ABLAnap23_04210 (TreZ) [BGV99605.1]
  ABLAnap23_32120 (GlgB) [BGW02397.1]
CBM50
  ABLAnap23_15470 [BGW00732.1]
  ABLAnap23_12570 [BGW00442.1]